Organism: Brassica napus
Source: MapMan bin assignment (PLAZA 5.0)

Genes assigned to this bin (8):
A01p24270, A07p16710, A09p43220, C01p30070, C01p30090, C07p24440, C07p61910, C08p25210

MapMan bin: RNA processing > mRNA silencing > miRNA pathway > miRNA nuclease (SDN1)
Identifier: 16.9.2.6
Parent bin: RNA processing > mRNA silencing > miRNA pathway
